GDP-alpha-D-mannose biosynthesis in Leucothrix pacifica

Class: Nucleotide-sugar biosynthesis. Proteins placed by automatic annotation (unreviewed entries).

Sub-pathway: GDP-alpha-D-mannose from alpha-D-mannose 1-phosphate (GTP route)
Step 1 of 1: mannose-1-phosphate guanylyltransferase (EC 2.7.7.13). Genes: DKW60_13995 (A0A317CBC8)
  alpha-D-mannose 1-phosphate + GTP + H(+) = GDP-alpha-D-mannose + diphosphate [RHEA:15229]
